# Aminoacyl-tRNA biosynthesis - Plantactinospora sp. BB1
KEGG pathway plat00970
Organism: Plantactinospora sp. BB1 (Prokaryotes > Bacteria > Actinomycetota > Plantactinospora)
Genes are placed on KEGG's reference pathway by orthology. The organism may not use every step.
Class: Genetic Information Processing > Translation

Reactions
L-Tyrosine => L-Tyrosyl-tRNA(Tyr). ATP + L-Tyrosine + tRNA(Tyr) <=> AMP + Diphosphate + L-Tyrosyl-tRNA(Tyr) (R02918, EC 6.1.1.1). Catalysed by tyrosyl-tRNA synthetase: C6W10_31520.
L-Alanine => L-Alanyl-tRNA. ATP + L-Alanine + tRNA(Ala) <=> AMP + Diphosphate + L-Alanyl-tRNA (R03038, EC 6.1.1.7). Catalysed by alanyl-tRNA synthetase: C6W10_22135, C6W10_32145.
L-Arginine => L-Arginyl-tRNA(Arg). ATP + L-Arginine + tRNA(Arg) <=> AMP + Diphosphate + L-Arginyl-tRNA(Arg) (R03646, EC 6.1.1.19). Catalysed by arginyl-tRNA synthetase: C6W10_11295, C6W10_23265.
L-Aspartate => L-Aspartyl-tRNA(Asn). ATP + L-Aspartate + tRNA(Asn) <=> AMP + Diphosphate + L-Aspartyl-tRNA(Asn) (R03647, EC 6.1.1.23). Catalysed by nondiscriminating aspartyl-tRNA synthetase: C6W10_27030.
L-Asparaginyl-tRNA(Asn) => L-Aspartyl-tRNA(Asn). L-Asparaginyl-tRNA(Asn) + L-Glutamate + Orthophosphate + ADP <=> L-Aspartyl-tRNA(Asn) + L-Glutamine + ATP + H2O (R04212, EC 6.3.5.6). Catalysed by aspartyl-tRNA(Asn)/glutamyl-tRNA(Gln) amidotransferase subunit A: C6W10_13170, C6W10_25595; aspartyl-tRNA(Asn)/glutamyl-tRNA(Gln) amidotransferase subunit B: C6W10_13235; aspartyl-tRNA(Asn)/glutamyl-tRNA(Gln) amidotransferase subunit C: C6W10_13165.
L-Cysteine => L-Cysteinyl-tRNA(Cys). ATP + L-Cysteine + tRNA(Cys) <=> AMP + Diphosphate + L-Cysteinyl-tRNA(Cys) (R03650, EC 6.1.1.16). Catalysed by cysteinyl-tRNA synthetase: C6W10_07615.
Glutaminyl-tRNA => L-Glutamyl-tRNA(Gln). Glutaminyl-tRNA + L-Glutamate + Orthophosphate + ADP <=> L-Glutamyl-tRNA(Gln) + L-Glutamine + ATP + H2O (R03905, EC 6.3.5.7). Catalysed by aspartyl-tRNA(Asn)/glutamyl-tRNA(Gln) amidotransferase subunit A: C6W10_13170, C6W10_25595; aspartyl-tRNA(Asn)/glutamyl-tRNA(Gln) amidotransferase subunit B: C6W10_13235; aspartyl-tRNA(Asn)/glutamyl-tRNA(Gln) amidotransferase subunit C: C6W10_13165.
Glycine => Glycyl-tRNA(Gly). ATP + Glycine + tRNA(Gly) <=> AMP + Diphosphate + Glycyl-tRNA(Gly) (R03654, EC 6.1.1.14). Catalysed by glycyl-tRNA synthetase: C6W10_34840.
L-Histidine => L-Histidyl-tRNA(His). ATP + L-Histidine + tRNA(His) <=> AMP + Diphosphate + L-Histidyl-tRNA(His) (R03655, EC 6.1.1.21). Catalysed by histidyl-tRNA synthetase: C6W10_32330.
L-Isoleucine => L-Isoleucyl-tRNA(Ile). ATP + L-Isoleucine + tRNA(Ile) <=> AMP + Diphosphate + L-Isoleucyl-tRNA(Ile) (R03656, EC 6.1.1.5). Catalysed by isoleucyl-tRNA synthetase: C6W10_35255.
L-Leucine => L-Leucyl-tRNA. ATP + L-Leucine + tRNA(Leu) <=> AMP + Diphosphate + L-Leucyl-tRNA (R03657, EC 6.1.1.4). Catalysed by leucyl-tRNA synthetase: C6W10_26260.
L-Lysine => L-Lysyl-tRNA. ATP + L-Lysine + tRNA(Lys) <=> AMP + Diphosphate + L-Lysyl-tRNA (R03658, EC 6.1.1.6). Catalysed by lysyl-tRNA synthetase, class II: lysS (C6W10_07380).
L-Methionine => L-Methionyl-tRNA. ATP + L-Methionine + tRNA(Met) <=> AMP + Diphosphate + L-Methionyl-tRNA (R03659, EC 6.1.1.10). Catalysed by methionyl-tRNA synthetase: C6W10_09300.
L-Methionyl-tRNA + 10-Formyltetrahydrofolate <=> Tetrahydrofolate + N-Formylmethionyl-tRNA (R03940, EC 2.1.2.9). Catalysed by methionyl-tRNA formyltransferase: C6W10_01675, C6W10_19920, C6W10_31970.
L-Phenylalanine => L-Phenylalanyl-tRNA(Phe). ATP + L-Phenylalanine + tRNA(Phe) <=> AMP + Diphosphate + L-Phenylalanyl-tRNA(Phe) (R03660, EC 6.1.1.20). Catalysed by phenylalanyl-tRNA synthetase alpha chain: C6W10_31690; phenylalanyl-tRNA synthetase beta chain: C6W10_31685.
L-Proline => L-Prolyl-tRNA(Pro). ATP + L-Proline + tRNA(Pro) <=> AMP + Diphosphate + L-Prolyl-tRNA(Pro) (R03661, EC 6.1.1.15). Catalysed by prolyl-tRNA synthetase: C6W10_13905, C6W10_29845.
L-Serine => L-Seryl-tRNA(Ser). ATP + L-Serine + tRNA(Ser) <=> AMP + Diphosphate + L-Seryl-tRNA(Ser) (R03662, EC 6.1.1.11). Catalysed by seryl-tRNA synthetase: C6W10_30510.
L-Threonine => L-Threonyl-tRNA(Thr). ATP + L-Threonine + tRNA(Thr) <=> AMP + Diphosphate + L-Threonyl-tRNA(Thr) (R03663, EC 6.1.1.3). Catalysed by threonyl-tRNA synthetase: thrS (C6W10_09780), C6W10_32495.
L-Tryptophan => L-Tryptophanyl-tRNA(Trp). ATP + L-Tryptophan + tRNA(Trp) <=> AMP + Diphosphate + L-Tryptophanyl-tRNA(Trp) (R03664, EC 6.1.1.2). Catalysed by tryptophanyl-tRNA synthetase: trpS (C6W10_09520), trpS (C6W10_35200).
L-Valine => L-Valyl-tRNA(Val). ATP + L-Valine + tRNA(Val) <=> AMP + Diphosphate + L-Valyl-tRNA(Val) (R03665, EC 6.1.1.9). Catalysed by valyl-tRNA synthetase: valS (C6W10_10065), C6W10_35285.
L-Aspartate => L-Aspartyl-tRNA(Asp). tRNA(Asp) + L-Aspartate + ATP <=> L-Aspartyl-tRNA(Asp) + Diphosphate + AMP (R05577, EC 6.1.1.12, 6.1.1.23). Catalysed by aspartyl-tRNA synthetase: C6W10_32190; nondiscriminating aspartyl-tRNA synthetase: C6W10_27030.
L-Glutamate => L-Glutamyl-tRNA(Glu). tRNA(Glu) + L-Glutamate + ATP <=> L-Glutamyl-tRNA(Glu) + Diphosphate + AMP (R05578, EC 6.1.1.17). Catalysed by glutamyl-tRNA synthetase: C6W10_27410.
L-Serine => L-Seryl-tRNA(Sec). ATP + L-Serine + tRNA(Sec) <=> AMP + Diphosphate + L-Seryl-tRNA(Sec) (R08218, EC 6.1.1.11). Catalysed by seryl-tRNA synthetase: C6W10_30510.
L-Seryl-tRNA(Sec) => L-Selenocysteinyl-tRNA(Sec). L-Seryl-tRNA(Sec) + Selenophosphoric acid <=> L-Selenocysteinyl-tRNA(Sec) + Orthophosphate (R08219, EC 2.9.1.1). Catalysed by L-seryl-tRNA(Ser) seleniumtransferase: C6W10_00490.

Other genes on the map
C6W10_09250: tRNA-Ala [K14218]
C6W10_11535: tRNA-Ala [K14218]
C6W10_29960: tRNA-Ala [K14218]
C6W10_22090: tRNA-Arg [K14219]
C6W10_23285: tRNA-Arg [K14219]
C6W10_29595: tRNA-Arg [K14219]
C6W10_33940: tRNA-Arg [K14219]
C6W10_36250: tRNA-Arg [K14219]
C6W10_34655: tRNA-Asn [K14220]
C6W10_31200: tRNA-Asp [K14221]
C6W10_15785: tRNA-Cys [K14222]
C6W10_09410: tRNA-Gln [K14223]
C6W10_13595: tRNA-Gln [K14223]
C6W10_36270: tRNA-Gln [K14223]
C6W10_13600: tRNA-Glu [K14224]
C6W10_31205: tRNA-Glu [K14224]
C6W10_36225: tRNA-Glu [K14224]
C6W10_15780: tRNA-Gly [K14225]
C6W10_34205: tRNA-Gly [K14225]
C6W10_36280: tRNA-Gly [K14225]
C6W10_36370: tRNA-Gly [K14225]
C6W10_12525: tRNA-His [K14226]
C6W10_36215: tRNA-His [K14226]
C6W10_29965: tRNA-Ile [K14227]
C6W10_02490: tRNA-Leu [K14228]
C6W10_12450: tRNA-Leu [K14228]
C6W10_23625: tRNA-Leu [K14228]
C6W10_34335: tRNA-Leu [K14228]
C6W10_36020: tRNA-Leu [K14228]
C6W10_36260: tRNA-Leu [K14228]
C6W10_36265: tRNA-OTHER [K14228]
C6W10_36285: tRNA-Leu [K14228]
C6W10_12540: tRNA-Lys [K14229]
C6W10_28020: tRNA-Lys [K14229]
C6W10_36235: tRNA-Lys [K14229]
C6W10_10490: tRNA-Met [K14230]
C6W10_10495: tRNA-Met [K14230]
C6W10_24780: tRNA-Met [K14230]
C6W10_34640: tRNA-Met [K14230]
C6W10_31195: tRNA-Phe [K14231]
C6W10_06980: tRNA-Pro [K14232]
C6W10_21935: tRNA-Pro [K14232]
C6W10_36245: tRNA-Pro [K14232]
C6W10_36375: tRNA-Pro [K14232]
C6W10_06690: tRNA-Ser [K14233]
C6W10_06765: tRNA-Ser [K14233]
C6W10_33945: tRNA-Ser [K14233]
C6W10_34005: tRNA-Ser [K14233]
C6W10_36255: tRNA-Ser [K14233]
C6W10_07730: tRNA-Thr [K14234]
C6W10_24785: tRNA-Thr [K14234]
C6W10_28930: tRNA-Thr [K14234]
C6W10_24760: tRNA-Trp [K14235]
C6W10_36295: tRNA-Trp [K14235]
C6W10_24960: tRNA-Tyr [K14236]
C6W10_15790: tRNA-Val [K14237]
C6W10_17930: tRNA-Val [K14237]
C6W10_27365: tRNA-Val [K14237]
C6W10_36220: tRNA-Val [K14237]
C6W10_36230: tRNA-Val [K14237]
C6W10_14880: tRNA-Sec [K14238]
